Acetyl-CoA biosynthesis in Pseudoclavibacter chungangensis

Class: Metabolic intermediate biosynthesis. Proteins placed by automatic annotation (unreviewed entries).

Sub-pathway: acetyl-CoA from acetate
Step 1 of 2: acetate kinase (EC 2.7.2.1). Genes: ackA (F8O01_10135, A0A7J5BQZ2)
  acetate + ATP = acetyl phosphate + ADP [RHEA:11352]
Step 2 of 2: phosphate acetyltransferase (EC 2.3.1.8). Genes: F8O01_10130 (A0A7J5BR05)
  acetyl-CoA + phosphate = acetyl phosphate + CoA [RHEA:19521]
